Pathway: Lysine degradation - Crateriforma spongiae
KEGG pathway cspn00310
Organism: Crateriforma spongiae (Prokaryotes > Bacteria > Planctomycetota > Crateriforma)
Genes are placed on KEGG's reference pathway by orthology. The organism may not use every step.
Only part of this genome's gene assignments is listed here.
Class: Metabolism > Amino acid metabolism

Reactions:
  (S)-2-Hydroxyglutarate => 2-Oxoglutarate. (S)-2-Hydroxyglutarate + Quinone <=> 2-Oxoglutarate + Hydroquinone (R12217, EC 1.1.5.13). Catalysed by (S)-2-hydroxyglutarate dehydrogenase: lhgO (ACLV6H_13175).
  [Dihydrolipoyllysine-residue succinyltransferase] S-glutaryldihydrolipoyllysine => Glutaryl-CoA. Glutaryl-CoA + Enzyme N6-(dihydrolipoyl)lysine <=> CoA + [Dihydrolipoyllysine-residue succinyltransferase] S-glutaryldihydrolipoyllysine (R02571, EC 2.3.1.61). Catalysed by 2-oxoglutarate dehydrogenase E2 component (dihydrolipoamide succinyltransferase): odhB (ACLV6H_25015).
  Enzyme N6-(dihydrolipoyl)lysine => Enzyme N6-(lipoyl)lysine. Enzyme N6-(dihydrolipoyl)lysine + NAD+ <=> Enzyme N6-(lipoyl)lysine + NADH + H+ (R07618, EC 1.8.1.4). Catalysed by dihydrolipoyl dehydrogenase: lpdA (ACLV6H_04150), lpdA (ACLV6H_24385).
